Glutamine biosynthesis in Halomonas elongata DSM 2581

Genome GCF_000196875.2 (Gammaproteobacteria); 6 of 6 orthologous groups present.

- GdhA, Glutamate dehydrogenase (COG0334; EC 1.4.1.2;EC 1.4.1.4): HELO_RS08505 (WP_013332308.1, 345 aa)
- GlnA, Glutamine synthetase (COG0174; EC 6.3.1.2): HELO_RS00650 (WP_013330884.1, 468 aa), HELO_RS02840 (WP_013331292.1, 460 aa), HELO_RS04830 (WP_013331647.1, 455 aa), HELO_RS04885 (WP_013331658.1, 458 aa)
- GltB1, Glutamate synthase domain 1 (COG0067; EC 1.4.1.13): HELO_RS15085 (WP_013333509.1, 1482 aa)
- GltB2, Glutamate synthase domain 2 (COG0069; EC 1.4.1.13): HELO_RS12320 (WP_013332998.1, 546 aa), HELO_RS15085 (WP_013333509.1, 1482 aa)
- GltB3, Glutamate synthase domain 3 (COG0070; EC 1.4.1.13): HELO_RS15085 (WP_013333509.1, 1482 aa)
- GltD, NADPH-dependent glutamate synthase small chain (COG0493; EC 1.4.1.13): HELO_RS15080 (WP_013333508.1, 472 aa)
